Alternate Carbon Metabolism in Kiloniella spongiae MEBiC09566
Subsystem of EMBL GEMs Kiloniella spongiae MEBiC09566, a genome-scale metabolic model of Kiloniella spongiae MEBiC09566. It holds 82 reactions and 74 genes.
The model file names no subsystems; reactions are grouped by the subsystem or pathway that their identifiers have in BiGG, VMH, KEGG or MetaCyc, so a group may be only a fragment of its pathway.

reaction | equation | compartment | EC | gene rule | PMID
2DGLCNRx: 2-dehydro-D-gluconate reductase (NADH) | H+ + NADH + 2-Dehydro-D-gluconate -> D-Gluconate + NAD+ | cytosol | - | WP_047764189.1 | -
5DGLCNR: 5-dehydro-D-gluconate reductase | 5-Dehydro-D-gluconate + H+ + NADPH <-> D-Gluconate + NADP+ | cytosol | 1.1.1.69 | WP_047764911.1 | -
2DGLCNRy: 2-dehydro-D-gluconate reductase (NADPH) | H+ + NADPH + 2-Dehydro-D-gluconate -> D-Gluconate + NADP+ | cytosol | 1.1.1.215 | WP_047764189.1 | -
A5PISO: Arabinose-5-phosphate isomerase | D-Ribulose 5-phosphate <-> D-Arabinose 5-phosphate | cytosol | 5.3.1.13 | WP_047762827.1 | -
ACM6PH: N-acetylmuramate 6-phosphate hydrolase | N-acetylmuramate 6-phosphate + H2O -> N-Acetyl-D-glucosamine 6-phosphate + D-Lactate | cytosol | 4.2.1.126 | WP_047763815.1 | -
AGDC: N-acetylglucosamine-6-phosphate deacetylase | N-Acetyl-D-glucosamine 6-phosphate + H2O -> Acetate + D-Glucosamine 6-phosphate | cytosol | 3.5.1.25 | WP_047763689.1 | -
AMANAPEr: N-acetylmannosamine 6-phosphate epimerase | N-Acetyl-D-mannosamine 6-phosphate <-> N-Acetyl-D-glucosamine 6-phosphate | cytosol | 5.1.3.9 | - | -
ADNUC: Adenosine hydrolase | Adenosine + H2O -> Adenine + D-Ribose | cytosol | 3.2.2.8 | WP_047765087.1 | -
RBK: Ribokinase | ATP + D-Ribose -> ADP + H+ + Alpha-D-Ribose 5-phosphate | cytosol | 2.7.1.15 | WP_082130298.1 or WP_082130393.1 or WP_082130518.1 | -
PPM: Phosphopentomutase | Alpha-D-Ribose 1-phosphate <-> Alpha-D-Ribose 5-phosphate | cytosol | 5.4.2, 5.4.2.2, 5.4.2.7 | WP_047763471.1 | -
ALCD19: Alcohol dehydrogenase (glycerol) | D-Glyceraldehyde + H+ + NADH <-> Glycerol + NAD+ | cytosol | 1.1.1.72 | WP_047763810.1 or WP_047765869.1 or WP_047766103.1 | -
GLYK: Glycerol kinase | ATP + Glycerol -> ADP + Glycerol 3-phosphate + H+ | cytosol | 2.7.1.30 | WP_047762619.1 | -
G3PD2: Glycerol-3-phosphate dehydrogenase (NADP) | Glycerol 3-phosphate + NADP+ <-> Dihydroxyacetone phosphate + H+ + NADPH | cytosol | 1.1.1.94 | WP_047763960.1 | -
ALCD4: Alcohol dehydrogenase (butanol) | NAD+ + Butanol <-> Butanal + H+ + NADH | cytosol | 1.1.1, 1.1.1.- | WP_047763810.1 | -
ALDD4: Aldehyde dehydrogenase (butanal, NAD) | Butanal + H2O + NAD+ -> Butyrate (n-C4:0) + 2 H+ + NADH | cytosol | - | WP_047764909.1 | -
ALLTAMH: Allantoate amidohydrolase | Allantoate + 2 H+ + 2 H2O -> CO2 + 2 Ammonium + (-)-Ureidoglycolate | cytosol | 3.5.3.9 | - | -
AMANK: N-acetyl-D-mannosamine kinase | N-Acetyl-D-mannosamine + ATP -> N-Acetyl-D-mannosamine 6-phosphate + ADP + H+ | cytosol | 2.7.1.60 | WP_047762717.1 | -
ARABDI: L-fucose isomerase | D Arabinose <-> D-Ribulose | cytosol | 5.3.1.3 | WP_047764289.1 | -
ARAI: L-arabinose isomerase | L-Arabinose <-> L-Ribulose | cytosol | 5.3.1.4 | - | -
RBK_L1: L-ribulokinase (L-ribulose) | ATP + L-Ribulose -> ADP + H+ + L-Ribulose 5-phosphate | cytosol | 2.7.1.16 | - | -
RBP4E: L-ribulose-phosphate 4-epimerase | L-Ribulose 5-phosphate <-> D-Xylulose 5-phosphate | cytosol | 5.1.3.4 | WP_047763009.1 | -
CDGUNPD: 3,5-cyclic-nucleotide phosphodiesterase | H2O + Cyclic diguanosine monophosphate -> H+ + 5-Phosphoguanylyl(3->5)guanosine | cytosol | - | WP_047763203.1 or WP_047763869.1 or WP_047763967.1 or WP_047764435.1 or WP_053006127.1 or WP_082130557.1 | -
CYTDH: Cytidine hydrolase | Cytidine + H2O -> Cytosine + D-Ribose | cytosol | 3.2.2.8 | WP_047765087.1 | -
DDGLK: 2-dehydro-3-deoxygluconokinase | 2-Dehydro-3-deoxy-D-gluconate + ATP -> 2-Dehydro-3-deoxy-D-gluconate 6-phosphate + ADP + H+ | cytosol | 2.7.1.45 | WP_053006063.1 | -
DHEDAA: 2,4-dihydroxyhept-2-ene-1,7-dioic acid aldolase | 2,4-Dihydroxyhept-2-enedioate -> Pyruvate + Succinic semialdehyde | cytosol | 4.1.2.52 | WP_047765618.1 | -
MCITL2: Methylisocitrate lyase | Methylisocitrate <-> Pyruvate + Succinate | cytosol | 4.1.3.30 | WP_047763160.1 or WP_047764197.1 | -
PPCSCT: Propanoyl-CoA: succinate CoA-transferase | Propanoyl-CoA + Succinate -> Propionate (n-C3:0) + Succinyl-CoA | cytosol | 2.8.3.1 | WP_047762114.1 | -
ACCOAL: Acetate-CoA ligase (ADP-forming) | ATP + CoA + Propionate (n-C3:0) -> ADP + Phosphate + Propanoyl-CoA | cytosol | 6.2.1.13 | WP_047763968.1 | -
MCITS: 2-methylcitrate synthase | H2O + Oxaloacetate + Propanoyl-CoA -> 2-Methylcitrate + CoA + H+ | cytosol | 2.3.3.5 | - | -
MCITD: 2-methylcitrate dehydratase | 2-Methylcitrate -> Cis-2-Methylaconitate + H2O | cytosol | 4.2.1.79 | - | -
MICITDr: 2-methylisocitrate dehydratase | Cis-2-Methylaconitate + H2O <-> Methylisocitrate | cytosol | 4.2.1.99 | WP_047762193.1 or WP_047762845.1 | -
MMM: Methylmalonyl-CoA mutase | Succinyl-CoA -> (S)-Methylmalonyl-CoA | cytosol | - | WP_047765499.1 | -
MME: Methylmalonyl-CoA epimerase | (R)-Methylmalonyl-CoA <-> (S)-Methylmalonyl-CoA | cytosol | 5.1.99.1 | WP_047763566.1 | -
MMM2: Methylmalonyl-CoA mutase | Succinyl-CoA -> (R)-Methylmalonyl-CoA | cytosol | 5.4.99.2 | WP_047765499.1 | -
DRBK: Deoxyribokinase | ATP + Deoxyribose -> 2-Deoxy-D-ribose 5-phosphate + ADP + H+ | cytosol | 2.7.1.15 | WP_082130298.1 or WP_082130393.1 | -
DRPA: Deoxyribose-phosphate aldolase | 2-Deoxy-D-ribose 5-phosphate -> Acetaldehyde + Glyceraldehyde 3-phosphate | cytosol | 4.1.2.4 | WP_047763469.1 | -
ALDD2x: Aldehyde dehydrogenase (acetaldehyde, NAD) | Acetaldehyde + H2O + NAD+ -> Acetate + 2 H+ + NADH | cytosol | 1.2.1.5 | WP_047764909.1 or WP_047765099.1 or WP_047765169.1 | -
ALDD2y: Aldehyde dehydrogenase (acetaldehyde, NADP) | Acetaldehyde + H2O + NADP+ -> Acetate + 2 H+ + NADPH | cytosol | 1.2.1.5 | WP_047765099.1 | -
PPM2: Phosphopentomutase 2 (deoxyribose) | 2-Deoxy-D-ribose 1-phosphate <-> 2-Deoxy-D-ribose 5-phosphate | cytosol | 5.4.2.7 | WP_047763471.1 | -
DTARTD: D(-)-tartrate dehydratase | D-tartrate -> H2O + Oxaloacetate | cytosol | 4.2.1.81 | WP_047762630.1 | -
FAO4: Fatty acid oxidation (Butanoyl-CoA ) | Butanoyl-CoA + FAD + H2O + NAD+ -> Acetoacetyl-CoA + FADH2 + H+ + NADH | cytosol | - | WP_053006158.1 and WP_082130453.1 | -
FORCT: Formyl-CoA Transferase | Formyl-CoA + Oxalate <-> Formate + Oxalyl-CoA | cytosol | 2.8.3.16 | WP_047765277.1 | -
FRUK: Fructose-1-phosphate kinase | ATP + D-Fructose 1-phosphate -> ADP + D-Fructose 1,6-bisphosphate + H+ | cytosol | 2.7.1.56 | WP_082130298.1 | -
G2PP: Glycerol-2-phosphate phosphatase | Glycerol 2-phosphate + H2O -> Glycerol + Phosphate | cytosol | 3.1.3.19 | WP_047762250.1 or WP_047764539.1 | -
GALS3: A-galactosidase (melibiose) | H2O + Melibiose -> D-Galactose + D-Glucose | cytosol | 3.2.1.22 | - | -
GALKr: Galactokinase | ATP + D-Galactose <-> ADP + Alpha-D-Galactose 1-phosphate + H+ | cytosol | 2.7.1.6 | - | -
UGLT: UDPglucose--hexose-1-phosphate uridylyltransferase | Alpha-D-Galactose 1-phosphate + UDPglucose <-> D-Glucose 1-phosphate + UDPgalactose | cytosol | 2.7.7.12 | - | -
MLTP1: Maltodextrin phosphorylase (maltopentaose) | Maltopentaose + Phosphate <-> D-Glucose 1-phosphate + Maltotetraose | cytosol | 2.4.1.1 | - | -
MLTP2: Maltodextrin phosphorylase (maltohexaose) | Maltohexaose + Phosphate <-> D-Glucose 1-phosphate + Maltopentaose | cytosol | 2.4.1.1 | - | -
MLTP3: Maltodextrin phosphorylase (maltoheptaose) | Maltoheptaose + Phosphate <-> D-Glucose 1-phosphate + Maltohexaose | cytosol | 2.4.1.1 | - | -
PGMT: Phosphoglucomutase | D-Glucose 1-phosphate <-> D-Glucose 6-phosphate | cytosol | 5.4.2.5 | WP_053005583.1 | -
AMALT3: Amylomaltase (maltopentaose) | Maltose + Maltopentaose -> D-Glucose + Maltohexaose | cytosol | 2.4.1.25 | - | -
MLTG2: Maltodextrin glucosidase (maltotetraose) | H2O + Maltotetraose -> D-Glucose + Maltotriose | cytosol | - | - | -
MLTG1: Maltodextrin glucosidase (maltotriose) | H2O + Maltotriose -> D-Glucose + Maltose | cytosol | 3.2.1.20 | - | -
UDPG4E: UDPglucose 4-epimerase | UDPglucose <-> UDPgalactose | cytosol | 5.1.3.2 | WP_047763994.1 or WP_047766070.1 | -
GLCRD: Glucarate dehydratase | D-Glucarate -> 5-Dehydro-4-deoxy-D-glucarate + H2O | cytosol | 4.2.1.40 | WP_047762571.1 | -
GLCRAL: 5-dehydro-4-deoxyglucarate aldolase | 5-Dehydro-4-deoxy-D-glucarate -> 2-Hydroxy-3-oxopropanoate + Pyruvate | cytosol | 4.1.2.20 | WP_047765618.1 | -
HPYRI: Hydroxypyruvate isomerase | Hydroxypyruvate <-> 2-Hydroxy-3-oxopropanoate | cytosol | 5.3.1.22 | WP_047765272.1 | -
TRSARr: Tartronate semialdehyde reductase | 2-Hydroxy-3-oxopropanoate + H+ + NADH <-> (R)-Glycerate + NAD+ | cytosol | 1.1.1.60 | WP_047763059.1 or WP_047763082.1 or WP_047764908.1 or WP_047765273.1 | -
HADPCOADH3: 3-hydroxyadipyl-CoA dehydrogenase (NAD+) | (3S)-3-Hydroxyadipyl-CoA + NAD+ <-> H+ + NADH + 3-Oxoadipyl-CoA | cytosol | 1.1.1.35 | WP_053006158.1 | -
HPYRRx: Hydroxypyruvate reductase (NADH) | H+ + Hydroxypyruvate + NADH -> (R)-Glycerate + NAD+ | cytosol | 1.1.1.81 | WP_047762222.1 or WP_047762474.1 or WP_047762554.1 or WP_047764189.1 | -
HPYRRy: Hydroxypyruvate reductase (NADPH) | H+ + Hydroxypyruvate + NADPH -> (R)-Glycerate + NADP+ | cytosol | 1.1.1.81 | WP_047762474.1 or WP_047762554.1 or WP_047764189.1 | -
INOSR: Ketoinositol reductase | Myo-Inositol + NADP+ <-> H+ + NADPH + 2-Inosose | cytosol | - | WP_047762145.1 or WP_047764538.1 | -
LCADi: Lactaldehyde dehydrogenase | H2O + L-Lactaldehyde + NAD+ -> 2 H+ + L-Lactate + NADH | cytosol | 1.2.1.22 | WP_047764909.1 or WP_047766103.1 | -
PACCOAL: Phenylacetate-CoA ligase | ATP + CoA + Phenylacetic acid -> AMP + Phenylacetyl-CoA + Diphosphate | cytosol | 6.2.1.30 | WP_047763744.1 | -
PGLYCP: Phosphoglycolate phosphatase | 2-Phosphoglycolate + H2O -> Glycolate + Phosphate | cytosol | 3.1.3.18 | WP_047763055.1 or WP_047763775.1 or WP_047764638.1 or WP_082130577.1 | -
GLYCTO2: Glycolate oxidase | Glycolate + Ubiquinone-8 -> Glyoxylate + Ubiquinol-8 | cytosol | - | (WP_047762290.1 and WP_047762291.1) or (WP_047762289.1 and WP_047762290.1 and WP_047762291.1) | -
GLYCTO3: Glycolate oxidase | Glycolate + Menaquinone 8 -> Glyoxylate + Menaquinol 8 | cytosol | - | (WP_047762290.1 and WP_047762291.1) or (WP_047762289.1 and WP_047762290.1 and WP_047762291.1) | -
GLYCTO4: Glycolate oxidase | 2-Demethylmenaquinone 8 + Glycolate -> 2-Demethylmenaquinol 8 + Glyoxylate | cytosol | - | (WP_047762290.1 and WP_047762291.1) or (WP_047762289.1 and WP_047762290.1 and WP_047762291.1) | -
PMANM: Phosphomannomutase | D-Mannose 1-phosphate <-> D-Mannose 6-phosphate | cytosol | 5.4.2.8 | WP_082130546.1 | -
MAN6PI: Mannose-6-phosphate isomerase | D-Mannose 6-phosphate <-> D-Fructose 6-phosphate | cytosol | 5.3.1.8 | - | -
MN6PP: Mannose 6-phosphate phosphatase | H2O + D-Mannose 6-phosphate -> D-Mannose + Phosphate | cytosol | - | WP_047762724.1 | -
HEX4: Hexokinase (D-mannose:ATP) | ATP + D-Mannose -> ADP + H+ + D-Mannose 6-phosphate | cytosol | 2.7.1.7 | - | -
SUCR: Sucrose hydrolyzing enzyme | H2O + Sucrose -> D-Fructose + D-Glucose | cytosol | 3.2.1.48 | WP_047762167.1 | -
HEX7: Hexokinase (D-fructose:ATP) | ATP + D-Fructose -> ADP + D-Fructose 6-phosphate + H+ | cytosol | 2.7.1.4 | WP_047765124.1 | -
TREH: Alpha,alpha-trehalase | H2O + Trehalose -> 2 D-Glucose | cytosol | 3.2.1.28 | - | -
URIH: Uridine hydrolase | H2O + Uridine -> D-Ribose + Uracil | cytosol | 3.2.2.3 | WP_047765087.1 | -
VOR1b: 4-methyl-2-oxopentaoate dehydrogenase (ferredoxin) | 4-Methyl-2-oxopentanoate + CoA + Ferredoxin (oxidized form 4:2) <-> CO2 + H+ + Isovaleryl-CoA + Ferredoxin (reduced form 4:2) | cytosol | - | - | -
GGGABADr: Gamma-glutamyl-gamma aminobutyric acid dehydrogenase | Gamma-glutamyl-gamma-butyraldehyde + H2O + NADP+ <-> Gamma-glutamyl-gamma aminobutyric acid + 2 H+ + NADPH | cytosol | 1.2.1.- | WP_047764909.1 | -
GGGABAH: Gamma-glutamyl-gamma-aminobutyric acid hydrolase | Gamma-glutamyl-gamma aminobutyric acid + H2O -> 4-Aminobutanoate + L-Glutamate | cytosol | 3.5.1.94 | WP_047764048.1 or WP_053006036.1 | -
GGPTRCS: Gamma glutamyl putrescine synthase | ATP + L-Glutamate + Putrescine -> ADP + Gamma-glutamyl-putrescine + H+ + Phosphate | cytosol | 6.3.1.11 | WP_047765268.1 | -
GGPTRCO: Gamma glutamyl putrescine oxidase | Gamma-glutamyl-putrescine + H2O + O2 -> Gamma-glutamyl-gamma-butyraldehyde + Hydrogen peroxide + Ammonium | cytosol | - | WP_047765269.1 | -